DTDP-L-rhamnose biosynthesis in Methylobacillus rhizosphaerae

Class: Carbohydrate biosynthesis. Proteins placed by automatic annotation (unreviewed entries).

Member: dTDP-4-dehydrorhamnose 3,5-epimerase (EC 5.1.3.13). Genes: SAMN05192560_2003 (A0A239AML8)
  dTDP-4-dehydro-6-deoxy-alpha-D-glucose = dTDP-4-dehydro-beta-L-rhamnose [RHEA:16969]
Member: dTDP-4-dehydrorhamnose reductase (EC 1.1.1.133). Genes: SAMN05192560_2002 (A0A239AM58)
  dTDP-beta-L-rhamnose + NADP(+) = dTDP-4-dehydro-beta-L-rhamnose + NADPH + H(+) [RHEA:21796]
